L-tryptophan biosynthesis in Thermoproteus tenax Kra 1

Class: Amino-acid biosynthesis. Proteins placed by automatic annotation (unreviewed entries).

Sub-pathway: L-tryptophan from chorismate
Step 1 of 5: anthranilate synthase (EC 4.1.3.27). Genes: trpE (TTX_1843, G4RLL6)
  chorismate + L-glutamine = anthranilate + pyruvate + L-glutamate + H(+) [RHEA:21732]
Step 2 of 5: anthranilate phosphoribosyltransferase (EC 2.4.2.18). Genes: trpD (TTX_1404, G4RKE1)
  N-(5-phospho-beta-D-ribosyl)anthranilate + diphosphate = 5-phospho-alpha-D-ribose 1-diphosphate + anthranilate [RHEA:11768]
Step 3 of 5: phosphoribosylanthranilate isomerase (EC 5.3.1.24). Genes: trpF (TTX_1405, G4RKE2)
  N-(5-phospho-beta-D-ribosyl)anthranilate = 1-(2-carboxyphenylamino)-1-deoxy-D-ribulose 5-phosphate [RHEA:21540]
Step 4 of 5: indole-3-glycerol-phosphate synthase (EC 4.1.1.48). Genes: trpC (TTX_1841, G4RLL4)
  1-(2-carboxyphenylamino)-1-deoxy-D-ribulose 5-phosphate + H(+) = (1S,2R)-1-C-(indol-3-yl)glycerol 3-phosphate + CO2 + H2O [RHEA:23476]
Step 5 of 5: tryptophan synthase (EC 4.2.1.20). Genes: trpA (TTX_1402, G4RKD9), trpB (TTX_1403, G4RKE0), trpB (TTX_0296, G4RN28)
  (1S,2R)-1-C-(indol-3-yl)glycerol 3-phosphate + L-serine = D-glyceraldehyde 3-phosphate + L-tryptophan + H2O [RHEA:10532]
